coenzyme A biosynthesis I (prokaryotic)

Organism: Zea mays CML228
Source: MaizeGDB_E2P2_CML228 E2P2 pathway table (computationally predicted pathway/genome database)

Identifier: COA-PWY
Synonyms: CoA biosynthesis
Pathway class: Coenzyme A Biosynthesis
Linked pathways: (R)-4'-phosphopantothenate -> phosphopantothenate biosynthesis I; 3'-dephospho-CoA -> citrate lyase activation
Evidence in the reference record: experimental

Summary (from the reference record of this pathway):
General background: Coenzyme A (CoA) is a cofactor of ubiquitous occurrence in plants, bacteria and animals needed in a large number of enzymatic reactions central to intermediary metabolism, including the oxidation of fatty acids, carbohydrates, and amino acids. Coenzyme A is the common acyl carrier in prokaryotic and eukaryotic cells required for a multitude of reactions for both biosynthetic and degradative pathways amongst others forming derivatives that are key intermediates in energy metabolism [PMID 16415216]. The biosynthesis of CoA is of equal importance with regard to its recognition as a target for antibacterial drug discovery and to the association of human neurodegenerative disorder with mutations in pantothenate kinase [PMID 15893380]. About the pathway: The biosynthesis of CoA is carried out from pantothenate in five enzymatic steps. All of the enzymes involved have been recently identified in Arabidopsis thaliana and the metabolic sequence confirmed in vitro by combining the recombinant enzymes [PMID 12860978]. Pantothenate kinase, the enzyme catalyzing the first step, phosphorylates 4'-phosphopantothenate to 4'-phosphopantothenate followed by the addition of cysteine resulting in the formation of (R)-4'-phospho-N-pantothenoylcysteine (PPC). PPC is decarboxylated in the next reaction to 4'-phosphopantetheine and then in two successive reactions converted to CoA by the enzymatic action of 4'-phosphopantetheine adenylyltransferase and dephospho-CoA kinase [PMID 12860978] [PMID 12614618]. The reactions in the biosynthetic route towards CoA parallel the reaction sequence obtained in bacteria but differ regarding the functionality of the involved enzymes. In plants every step is catalyzed by single monofunctional enzymes, whereas in bacteria and mammals bifunctional enzymes are employed [PMID 16415216].

Steps:
1. (R)-4'-phosphopantothenate + L-cysteine + CTP => (R)-4'-phosphopantothenoyl-L-cysteine + diphosphate + CMP + H+ (EC 6.3.2.5; P-PANTOCYSLIG-RXN)
   enzyme: phosphopantothenate--cysteine ligase (CTP), encoded by Zm00022ab184830, Zm00022ab421010
2. H+ + (R)-4'-phosphopantothenoyl-L-cysteine => 4'-phosphopantetheine + CO2 (EC 4.1.1.36; P-PANTOCYSDECARB-RXN)
   enzyme: phosphopantothenoylcysteine decarboxylase, encoded by Zm00022ab005220, Zm00022ab122240, Zm00022ab379440
3. H+ + 4'-phosphopantetheine + ATP => 3'-dephospho-CoA + diphosphate (EC 2.7.7.3; PANTEPADENYLYLTRAN-RXN)
   enzyme: pantetheine-phosphate adenylyltransferase, encoded by Zm00022ab234590, Zm00022ab306600
4. 3'-dephospho-CoA + ATP => coenzyme A + ADP + H+ (EC 2.7.1.24; DEPHOSPHOCOAKIN-RXN)
   enzyme: dephospho-CoA kinase, encoded by Zm00022ab041540, Zm00022ab346990

Genes (9): Zm00022ab184830, Zm00022ab421010, Zm00022ab005220, Zm00022ab122240, Zm00022ab379440, Zm00022ab234590, Zm00022ab306600, Zm00022ab041540, Zm00022ab346990
